# RNA processing > pre-mRNA splicing > spliceosome assembly and disassembly > RNA helicase activities > RNA helicase (Sub2)

Organism: Vaccinium macrocarpon
Source: MapMan bin assignment (PLAZA 5.0)

Genes assigned to this bin (2):
- vmacro05183
- vmacro16905

Identifier: 16.2.7.1.1
Parent bin: RNA processing > pre-mRNA splicing > spliceosome assembly and disassembly > RNA helicase activities
